Protein lipoylation via exogenous pathway in Floricoccus tropicus

Class: Protein modification. Proteins placed by automatic annotation (unreviewed entries).

Sub-pathway: protein N(6)-(lipoyl)lysine from lipoate
Step 1 of 2: lipoate--protein ligase (EC 6.3.1.20). Genes: BG261_07980 (A0A1E8GIW0), BG261_05020 (A0A1E8GLF9)
  L-lysyl-[lipoyl-carrier protein] + (R)-lipoate + ATP = N(6)-[(R)-lipoyl]-L-lysyl-[lipoyl-carrier protein] + AMP + diphosphate + H(+) [RHEA:49288]
